Carotenoid biosynthesis

Organism: Cannabis sativa subsp. indica
Source: Plant Reactome R-CSK-1119449; GO: carotenoid biosynthetic process (GO:0016117)

Inferred computationally, by protein orthology, from the curated rice pathway; names of forms and residue numbers follow that pathway's proteins.

Parent pathway: Secondary metabolism

Steps, following the curated links (steps without a link are placed after those that make their inputs):

Reaction 1: Carotene 7,8-desaturase
Equation: O2 + hydrogen donor + neurosporene => hydrogen acceptor + trans-lycopene + H2O
Compartment: plastid stroma
Catalysed by: PK15425.1, 9,9'-di-cis-zeta-carotene desaturase activity (EC 1.3.5.6)
Where:
  trans-lycopene = lycopene
Followed by: step 2

Reaction 2: trans-lycopene->gamma-carotene
Equation: trans-lycopene => gamma-carotene
Compartment: plastid stroma
Catalysed by: PK10581.1
Followed by: step 3

Reaction 3: gamma-carotene->beta-carotene
Equation: gamma-carotene => beta-carotene
Compartment: plastid stroma
Catalysed by: PK10581.1

Reaction 4: delta-carotene->alpha-carotene
Equation: delta-carotene => alpha-carotene
Compartment: plastid stroma
Catalysed by: PK10581.1

Reaction 5: violaxanthin+L-ascorbate->antheraxanthin+L-dehydro-ascorbate+H2O
Equation: violaxanthin + L-ascorbate => antheraxanthin + L-dehydro-ascorbate + H2O
Compartment: plastid stroma
Catalysed by: Violaxanthin de-epoxidase [cytosol], violaxanthin de-epoxidase activity (EC 1.23.5.1)
Where:
  violaxanthin = all-trans-violaxanthin
  Violaxanthin de-epoxidase = any of PK03427.1, PK17510.1

Reaction 6: zeinoxanthin+NADPH+O2->lutein+NADP++H2O
Equation: zeinoxanthin + O2 + NADPH => lutein + H2O + NADP+
Compartment: plastid stroma
Catalysed by: PK20541.1

Participating genes (5): PK03427.1, PK10581.1, PK15425.1, PK17510.1, PK20541.1